Minicystis-rosea (paromita98/RECONSTRUCTION-OF-GENOME-SCALE-METABOLIC-MODEL): vitamin E biosynthesis (tocopherols)
Organism: Minicystis rosea
4 reactions and 2 genes.

1. Phenylpyruvate:oxygen oxidoreductase (hydroxylating,decarboxylating), EC 1.13.11.27
   O2 + Phenylpyruvate => CO2 + 2-Hydroxyphenylacetate  (cytosol)
   Genes: NZ_CP016211_1_1553640_1552621

2. 4-Hydroxyphenylpyruvate:oxygen oxidoreductase (hydroxylating,decarboxylating), EC 1.13.11.27
   O2 + p-hydroxyphenylpyruvate => CO2 + Homogentisate  (cytosol)
   Genes: NZ_CP016211_1_1553640_1552621

3. S-adenosyl-L-methionine:gamma-tocopherol 5-O-methyltransferase, EC 2.1.1.95
   S-Adenosyl-L-methionine + gamma-Tocopherol => H+ + S-Adenosyl-homocysteine + Vitamin E  (cytosol)
   Genes: NZ_CP016211_1_5573132_5572296

4. S-adenosyl-L-methionine:delta-tocopherol 5-O-methyltransferase, EC 2.1.1.95
   S-Adenosyl-L-methionine + delta-Tocopherol => H+ + S-Adenosyl-homocysteine + beta-Tocopherol  (cytosol)
   Genes: NZ_CP016211_1_5573132_5572296

Genes: NZ_CP016211_1_1553640_1552621, NZ_CP016211_1_5573132_5572296